L-proline biosynthesis in Haplochromis burtoni

Class: Amino-acid biosynthesis. Proteins placed by automatic annotation (unreviewed entries).

Sub-pathway: L-glutamate 5-semialdehyde from L-glutamate
Step 2 of 2: glutamate-5-semialdehyde dehydrogenase (EC 1.2.1.41); glutamate 5-kinase (EC 2.7.2.11). Genes: ENSHBUG00000015938.1 (A0A3Q2VR74), ENSHBUG00000010457.1 (A0A3Q2WP12)
  L-glutamate 5-semialdehyde + phosphate + NADP(+) = L-glutamyl 5-phosphate + NADPH + H(+) [RHEA:19541]
  L-glutamate + ATP = L-glutamyl 5-phosphate + ADP [RHEA:14877]

Sub-pathway: L-glutamate 5-semialdehyde from L-ornithine
Step 1 of 1: ornithine aminotransferase (EC 2.6.1.13). Genes: ENSHBUG00000019260.1 (A0A3Q2VZ55)
  a 2-oxocarboxylate + L-ornithine = L-glutamate 5-semialdehyde + an L-alpha-amino acid [RHEA:13877]
  L-ornithine + 2-oxoglutarate = L-glutamate 5-semialdehyde + L-glutamate [RHEA:25160]

Sub-pathway: L-proline from L-glutamate 5-semialdehyde
Step 1 of 1: pyrroline-5-carboxylate reductase (EC 1.5.1.2). Genes: ENSHBUG00000000684.1 (A0A3Q3D058)
  L-proline + NAD(+) = (S)-1-pyrroline-5-carboxylate + NADH + 2 H(+) [RHEA:14105]
  L-proline + NADP(+) = (S)-1-pyrroline-5-carboxylate + NADPH + 2 H(+) [RHEA:14109]
Step 1 of 1: pyrroline-5-carboxylate reductase (EC 1.5.1.2). Genes: ENSHBUG00000002710.1 (A0A3Q2V350), ENSHBUG00000019060.1 (A0A3Q2XBB3)
  L-proline + NADP(+) = (S)-1-pyrroline-5-carboxylate + NADPH + 2 H(+) [RHEA:14109]
  L-proline + NAD(+) = (S)-1-pyrroline-5-carboxylate + NADH + 2 H(+) [RHEA:14105]
